1,6-anhydro-N-acetylmuramate degradation in Fodinibius salipaludis

Class: Amino-sugar metabolism. Proteins placed by automatic annotation (unreviewed entries).

Member: anhydro-N-acetylmuramic acid kinase (EC 2.7.1.170). Genes: anmK (CK503_07915, A0A2A2GAD8)
  1,6-anhydro-N-acetyl-beta-muramate + ATP + H2O = N-acetyl-D-muramate 6-phosphate + ADP + H(+) [RHEA:24952]
